Organism: Phycicoccus endophyticus. Proteins placed by automatic annotation (unreviewed entries).

Sub-pathway: FMN from riboflavin (ATP route)
Step 1 of 1: riboflavin kinase (EC 2.7.1.26); FAD synthase (EC 2.7.7.2). Genes: H9L10_07755 (A0A7G9R5D0)
  riboflavin + ATP = FMN + ADP + H(+) [RHEA:14357]
  FMN + ATP + H(+) = FAD + diphosphate [RHEA:17237]

Pathway: FMN biosynthesis (cofactor biosynthesis) in Phycicoccus endophyticus.
